Pathway: Viral life cycle - HIV-1 - Sutterella faecalis
KEGG pathway sutk03250
Organism: Sutterella faecalis (Prokaryotes > Bacteria > Betaproteobacteria > Sutterella)
Derived from the reference map by orthology, which does not show that the pathway is active here.
Class: Genetic Information Processing > Information processing in viruses

## Genes
- FG381_03375: peptidyl-prolyl cis-trans isomerase [K03767; EC 5.2.1.8]
